# Cellular respiration > pyruvate oxidation > mitochondrial pyruvate dehydrogenase complex > component E1 heterodimer

Organism: Ananas comosus
Source: MapMan bin assignment (PLAZA 5.0)

Cellular respiration > pyruvate oxidation > mitochondrial pyruvate dehydrogenase complex > component E1 heterodimer > subunit alpha (2):
Aco002942 LOC109703681

Cellular respiration > pyruvate oxidation > mitochondrial pyruvate dehydrogenase complex > component E1 heterodimer > subunit beta (1):
- Aco015084

Identifier: 2.2.1.1
Parent bin: Cellular respiration > pyruvate oxidation > mitochondrial pyruvate dehydrogenase complex
Child terms with annotated genes: Cellular respiration > pyruvate oxidation > mitochondrial pyruvate dehydrogenase complex > component E1 heterodimer > subunit alpha (2); Cellular respiration > pyruvate oxidation > mitochondrial pyruvate dehydrogenase complex > component E1 heterodimer > subunit beta (1)
